Organism: Halorubrum californiense DSM 19288. Proteins placed by automatic annotation (unreviewed entries).

Member: diphthine synthase (EC 2.1.1.98). Genes: dphB (C463_00840, M0ENT6)
  2-[(3S)-amino-3-carboxypropyl]-L-histidyl-[translation elongation factor 2] + 3 S-adenosyl-L-methionine = diphthine-[translation elongation factor 2] + 3 S-adenosyl-L-homocysteine + 3 H(+) [RHEA:36415]
Member: 2-(3-amino-3-carboxypropyl)histidine synthase (EC 2.5.1.108). Genes: C463_16187 (M0DZ47)
  L-histidyl-[translation elongation factor 2] + S-adenosyl-L-methionine = 2-[(3S)-amino-3-carboxypropyl]-L-histidyl-[translation elongation factor 2] + S-methyl-5'-thioadenosine + H(+) [RHEA:36783]

Pathway: peptidyl-diphthamide biosynthesis (protein modification) in Halorubrum californiense DSM 19288.
